MapMan bin: Redox homeostasis > glutathione-based redox regulation > glutathione biosynthesis > gamma-glutamyl:cysteine ligase
Species: Oryza sativa ssp. japonica
Database: MapMan bin assignment (PLAZA 5.0)
Identifier: 10.3.1.1
Parent bin: Redox homeostasis > glutathione-based redox regulation > glutathione biosynthesis

Genes assigned to this bin (2):
- LOC4337696 (glutamate--cysteine ligase A, chloroplastic-like)
- LOC4343165 (glutamate--cysteine ligase B, chloroplastic-like)
